One subsystem of EMBL GEMs Andreesenia angusta DSM 1989, a genome-scale metabolic model of Andreesenia angusta DSM 1989: 23 reactions and 11 genes.
The model file names no subsystems; reactions are grouped by the subsystem or pathway that their identifiers have in BiGG, VMH, KEGG or MetaCyc, so a group may be only a fragment of its pathway.

reaction | equation | compartment | EC | gene rule | PMID
4 aminobutyrate reversible transport in via proton symport | 4-Aminobutanoate [extracellular space] + H+ [extracellular space] <-> 4-Aminobutanoate [cytosol] + H+ [cytosol] | several | - | - | -
Acetaldehyde reversible transport | Acetaldehyde [extracellular space] <-> Acetaldehyde [cytosol] | several | - | none (spontaneous) | -
L alanine reversible transport via proton symport | L-Alanine [extracellular space] + H+ [extracellular space] <-> L-Alanine [cytosol] + H+ [cytosol] | several | - | WP_071060682.1 or WP_071064197.1 | -
Alanine-Sodium symporter | L-Alanine [extracellular space] + Sodium [extracellular space] -> L-Alanine [cytosol] + Sodium [cytosol] | several | - | WP_071064197.1 | -
Lysine/Cadaverine antiporter | 1,5-Diaminopentane [cytosol] + H+ [extracellular space] + L-Lysine [extracellular space] -> H+ [cytosol] + L-Lysine [cytosol] + 1,5-Diaminopentane [extracellular space] | several | - | - | -
CO2 transporter via diffusion | CO2 [extracellular space] <-> CO2 [cytosol] | several | - | none (spontaneous) | -
M-diaminopimelic acid ABC transport | ATP [cytosol] + H2O [cytosol] + Meso-2,6-Diaminoheptanedioate [extracellular space] -> Meso-2,6-Diaminoheptanedioate [cytosol] + ADP [cytosol] + H+ [cytosol] + Phosphate [cytosol] | several | - | - | -
Glycolate transport via proton symport, reversible | Glycolate [extracellular space] + H+ [extracellular space] <-> Glycolate [cytosol] + H+ [cytosol] | several | - | - | -
Glycine reversible transport via proton symport | Glycine [extracellular space] + H+ [extracellular space] <-> Glycine [cytosol] + H+ [cytosol] | several | - | WP_071064197.1 | -
Guanine reversible transport via proton symport | Guanine [extracellular space] + H+ [extracellular space] -> Guanine [cytosol] + H+ [cytosol] | several | - | WP_071064321.1 | -
H2O transport via diffusion | H2O [extracellular space] <-> H2O [cytosol] | several | - | none (spontaneous) | -
H2St | Hydrogen sulfide [extracellular space] <-> Hydrogen sulfide [cytosol] | several | - | none (spontaneous) | -
Hypoxanthine reversible transport via proton symport | H+ [extracellular space] + Hypoxanthine [extracellular space] -> H+ [cytosol] + Hypoxanthine [cytosol] | several | - | WP_071064321.1 | -
Potassium reversible transport  via proton symport | H+ [extracellular space] + Potassium [extracellular space] -> H+ [cytosol] + Potassium [cytosol] | several | - | WP_071060443.1 or WP_071063339.1 or (WP_071060443.1 and WP_097678041.1) | -
Sodium proton antiporter  HNA is 11 | Sodium [cytosol] + H+ [extracellular space] -> H+ [cytosol] + Sodium [extracellular space] | several | - | WP_071063979.1 or WP_084655815.1 or WP_084655879.1 | -
Ammonia reversible transport | Ammonium [extracellular space] <-> Ammonium [cytosol] | several | - | none (spontaneous) | -
O2 transport  diffusion | O2 [extracellular space] <-> O2 [cytosol] | several | - | none (spontaneous) | -
Phosphate reversible transport via symport | H+ [extracellular space] + Phosphate [extracellular space] <-> H+ [cytosol] + Phosphate [cytosol] | several | - | WP_071060657.1 | -
Putrescine/ornithine antiporter | Ornithine [cytosol] + Putrescine [extracellular space] <-> Putrescine [cytosol] + Ornithine [extracellular space] | several | - | - | -
Spermidine transport out via proton antiport | Spermidine [cytosol] + H+ [extracellular space] -> H+ [cytosol] + Spermidine [extracellular space] | several | - | - | -
Succinate transport via proton symport | H+ [extracellular space] + Succinate [extracellular space] <-> H+ [cytosol] + Succinate [cytosol] | several | - | - | -
Uracil transport via facilated diffusion | Uracil [extracellular space] <-> Uracil [cytosol] | several | - | WP_071062731.1 | -
Urea transport via facilitate diffusion | Urea [extracellular space] <-> Urea [cytosol] | several | - | - | -

Subsystem: Transport, extracellular